Sulfate assimilation in Tolypocladium capitatum

Class: Sulfur metabolism. Proteins placed by automatic annotation (unreviewed entries).

Member: adenylyl-sulfate kinase (EC 2.7.1.25); sulfate adenylyltransferase (EC 2.7.7.4). Genes: MET3 (TCAP_00652, A0A2K3QPH2)
  adenosine 5'-phosphosulfate + ATP = 3'-phosphoadenylyl sulfate + ADP + H(+) [RHEA:24152]
  sulfate + ATP + H(+) = adenosine 5'-phosphosulfate + diphosphate [RHEA:18133]
